Thiamine diphosphate biosynthesis in Streptomyces coryli

Class: Cofactor biosynthesis. Proteins placed by automatic annotation (unreviewed entries).

Sub-pathway: 4-amino-2-methyl-5-diphosphomethylpyrimidine from 5-amino-1-(5-phospho-D-ribosyl)imidazole
Step 2 of 3: hydroxymethylpyrimidine kinase (EC 2.7.1.49); phosphooxymethylpyrimidine kinase (EC 2.7.4.7). Genes: thiD (G5C51_26865, A0A6G4U5Q8)
  4-amino-5-hydroxymethyl-2-methylpyrimidine + ATP = 4-amino-2-methyl-5-(phosphooxymethyl)pyrimidine + ADP + H(+) [RHEA:23096]
  4-amino-2-methyl-5-(phosphooxymethyl)pyrimidine + ATP = 4-amino-2-methyl-5-(diphosphooxymethyl)pyrimidine + ADP [RHEA:19893]

Sub-pathway: thiamine phosphate from 4-amino-2-methyl-5-diphosphomethylpyrimidine and 4-methyl-5-(2-phosphoethyl)-thiazole
Step 1 of 1: thiamine phosphate synthase (EC 2.5.1.3). Genes: thiE (G5C51_21520, A0A6G4U510)
  2-[(2R,5Z)-2-carboxy-4-methylthiazol-5(2H)-ylidene]ethyl phosphate + 4-amino-2-methyl-5-(diphosphooxymethyl)pyrimidine + 2 H(+) = thiamine phosphate + CO2 + diphosphate [RHEA:47844]
  2-(2-carboxy-4-methylthiazol-5-yl)ethyl phosphate + 4-amino-2-methyl-5-(diphosphooxymethyl)pyrimidine + 2 H(+) = thiamine phosphate + CO2 + diphosphate [RHEA:47848]
  4-methyl-5-(2-phosphooxyethyl)-thiazole + 4-amino-2-methyl-5-(diphosphooxymethyl)pyrimidine + H(+) = thiamine phosphate + diphosphate [RHEA:22328]

Sub-pathway: thiamine diphosphate from thiamine phosphate
Step 1 of 1: thiamine-phosphate kinase (EC 2.7.4.16). Genes: thiL (G5C51_26860, A0A6G4U5Y9)
  thiamine phosphate + ATP = thiamine diphosphate + ADP [RHEA:15913]

Not placed at a step:
Member: glycine oxidase (EC 1.4.3.19). Genes: thiO (G5C51_21535, A0A6G4U5J1), thiO (G5C51_39520, A0A6G4UE38)
  glycine + O2 + H2O = glyoxylate + H2O2 + NH4(+) [RHEA:11532]
Member: phosphomethylpyrimidine synthase (EC 4.1.99.17). Genes: thiC (G5C51_33425, A0A6G4UAN9)
  5-amino-1-(5-phospho-beta-D-ribosyl)imidazole + S-adenosyl-L-methionine = 4-amino-2-methyl-5-(phosphooxymethyl)pyrimidine + CO + 5'-deoxyadenosine + formate + L-methionine + 3 H(+) [RHEA:24840]
Member: thiazole synthase (EC 2.8.1.10). Genes: thiG (G5C51_21545, A0A6G4U316)
  [ThiS sulfur-carrier protein]-C-terminal-Gly-aminoethanethioate + 2-iminoacetate + 1-deoxy-D-xylulose 5-phosphate = [ThiS sulfur-carrier protein]-C-terminal Gly-Gly + 2-[(2R,5Z)-2-carboxy-4-methylthiazol-5(2H)-ylidene]ethyl phosphate + 2 H2O + H(+) [RHEA:26297]
